Organism: Glutamicibacter soli. Proteins placed by automatic annotation (unreviewed entries).

Sub-pathway: (R)-pantoate from 3-methyl-2-oxobutanoate
Step 1 of 2: 3-methyl-2-oxobutanoate hydroxymethyltransferase (EC 2.1.2.11). Genes: panB (C1H84_02570, A0A365YNI3)
  (6R)-5,10-methylene-5,6,7,8-tetrahydrofolate + 3-methyl-2-oxobutanoate + H2O = 2-dehydropantoate + (6S)-5,6,7,8-tetrahydrofolate [RHEA:11824]

Sub-pathway: beta-alanine from L-aspartate
Step 1 of 1: aspartate 1-decarboxylase (EC 4.1.1.11). Genes: panD (C1H84_06995, A0A365YH23)
  L-aspartate + H(+) = beta-alanine + CO2 [RHEA:19497]

Sub-pathway: (R)-pantothenate from (R)-pantoate and beta-alanine
Step 1 of 1: pantoate--beta-alanine ligase (AMP-forming) (EC 6.3.2.1). Genes: panC (C1H84_17680, A0A365Y7X8)
  (R)-pantoate + beta-alanine + ATP = (R)-pantothenate + AMP + diphosphate + H(+) [RHEA:10912]

Pathway: (R)-pantothenate biosynthesis (cofactor biosynthesis) in Glutamicibacter soli.
